# RNA processing > organelle machinery > RNA modification > C-to-U RNA editing > RNA editing factor (ORRM)

Organism: Citrus clementina
Source: MapMan bin assignment (PLAZA 5.0)

Genes assigned to this bin (4):
LOC18049725, LOC18054577, LOC18044930, LOC18032988

Identifier: 16.11.3.3.2
Parent bin: RNA processing > organelle machinery > RNA modification > C-to-U RNA editing
